EMBL GEMs Thermorudis peleae KI4: Methionine Metabolism
Organism: Thermorudis peleae KI4
14 reactions and 8 genes.
The model file names no subsystems; reactions are grouped by the subsystem or pathway that their identifiers have in BiGG, VMH, KEGG or MetaCyc, so a group may be only a fragment of its pathway.

- Acetyl-CoA + L-Homoserine ⇌ CoA + O Acetyl L homoserine in the cytosol. Homoserine O trans acetylase (EC 2.3.1.31), encoded by WP_038039030.1 or WP_081886777.1.
- Hydrogen sulfide + O Acetyl L homoserine → Acetate + H+ + L-Homocysteine in the cytosol. O acetylhomoserine  thiol  lyase (EC 2.5.1.49), encoded by WP_051914508.1 or WP_081886777.1.
- S-Adenosyl-L-homocysteine + H2O ⇌ Adenosine + L-Homocysteine in the cytosol. Adenosylhomocysteinase (EC 3.3.1.1), encoded by WP_038037526.1.
- S-Adenosyl-L-methionine + L-Homocysteine → S-Adenosyl-L-homocysteine + H+ + L-Methionine in the cytosol. Homocysteine S-methyltransferase (EC 2.1.1.10), encoded by WP_051913710.1.
- ATP + H2O + L-Methionine → S-Adenosyl-L-methionine + Phosphate + Diphosphate in the cytosol. Methionine adenosyltransferase (EC 2.5.1.6), encoded by WP_038037904.1.
- H2O + L-Methionine → 2-Oxobutanoate + Ammonium + Methanethiol in the cytosol. Methionine g lyase (EC 4.4.1.11), encoded by WP_051914508.1.
- 5-Methyltetrahydrofolate + L-Homocysteine → H+ + L-Methionine + 5,6,7,8-Tetrahydrofolate in the cytosol. Methionine synthase (EC 2.1.1.13), encoded by WP_038038686.1 or WP_081886706.1.
- 5-Methyltetrahydrofolate + L-Homocysteine → L-Methionine + 5,6,7,8-Tetrahydrofolate in the cytosol. METS (EC 2.1.1.13), encoded by WP_038038686.1.
- L-Homoserine + Succinyl-CoA → CoA + O-Succinyl-L-homoserine in the cytosol. Homoserine O-succinyltransferase (EC 2.3.1.46), no gene assigned.
- L-Cysteine + O-Succinyl-L-homoserine → L-Cystathionine + H+ + Succinate in the cytosol. O-succinylhomoserine lyase (L-cysteine) (EC 2.5.1.48), encoded by WP_051914508.1 or WP_081886777.1.
- L-Cystathionine + H2O → 2-Oxobutanoate + L-Cysteine + Ammonium in the cytosol. Cystathionine g lyase (EC 4.4.1.1), encoded by WP_051914508.1.
- L-Cystathionine + H2O → L-Homocysteine + Ammonium + Pyruvate in the cytosol. Cystathionine b-lyase (EC 4.4.1.8), encoded by WP_051914508.1.
- Hydrogen sulfide + O-Succinyl-L-homoserine → H+ + L-Homocysteine + Succinate in the cytosol. O-succinylhomoserine lyase (H2S) (EC 2.5.1.48), encoded by WP_051914508.1 or WP_081886777.1.
- H2O + O-Succinyl-L-homoserine → 2-Oxobutanoate + H+ + Ammonium + Succinate in the cytosol. O succinylhomoserine lyase  elimination   reversible (EC 4.2.99.9), encoded by WP_051914508.1.